L-arginine biosynthesis in Aurantiacibacter rhizosphaerae

Class: Amino-acid biosynthesis. Proteins placed by automatic annotation (unreviewed entries).

Sub-pathway: N(2)-acetyl-L-ornithine from L-glutamate
Step 1 of 4: amino-acid N-acetyltransferase (EC 2.3.1.1); glutamate N-acetyltransferase (EC 2.3.1.35). Genes: argJ (GRF63_07915, A0A844XDD1)
  L-glutamate + acetyl-CoA = N-acetyl-L-glutamate + CoA + H(+) [RHEA:24292]
  N(2)-acetyl-L-ornithine + L-glutamate = N-acetyl-L-glutamate + L-ornithine [RHEA:15349]
Step 2 of 4: acetylglutamate kinase (EC 2.7.2.8). Genes: argB (GRF63_01865, A0A844X8D5)
  N-acetyl-L-glutamate + ATP = N-acetyl-L-glutamyl 5-phosphate + ADP [RHEA:14629]
Step 4 of 4: acetylornithine transaminase (EC 2.6.1.11). Genes: argD (GRF63_12650, A0A844XFH5)
  N(2)-acetyl-L-ornithine + 2-oxoglutarate = N-acetyl-L-glutamate 5-semialdehyde + L-glutamate [RHEA:18049]

Sub-pathway: carbamoyl phosphate from bicarbonate
Step 1 of 1: carbamoyl-phosphate synthase (glutamine-hydrolyzing) (EC 6.3.5.5). Genes: carA (GRF63_09220, A0A844XCC9)
  hydrogencarbonate + L-glutamine + 2 ATP + H2O = carbamoyl phosphate + L-glutamate + 2 ADP + phosphate + 2 H(+) [RHEA:18633]
  L-glutamine + H2O = L-glutamate + NH4(+) [RHEA:15889]
Step 1 of 1: carbamoyl-phosphate synthase (glutamine-hydrolyzing) (EC 6.3.5.5); carbamoyl-phosphate synthase (ammonia) (EC 6.3.4.16). Genes: carB (GRF63_09210, A0A844XF02)
  hydrogencarbonate + L-glutamine + 2 ATP + H2O = carbamoyl phosphate + L-glutamate + 2 ADP + phosphate + 2 H(+) [RHEA:18633]
  hydrogencarbonate + NH4(+) + 2 ATP = carbamoyl phosphate + 2 ADP + phosphate + 2 H(+) [RHEA:18029]

Sub-pathway: L-arginine from L-ornithine and carbamoyl phosphate
Step 2 of 3: argininosuccinate synthase (EC 6.3.4.5). Genes: argG (GRF63_10625, A0A844XEU3)
  L-citrulline + L-aspartate + ATP = 2-(N(omega)-L-arginino)succinate + AMP + diphosphate + H(+) [RHEA:10932]
Step 3 of 3: argininosuccinate lyase (EC 4.3.2.1). Genes: argH (GRF63_11620, A0A844XFM8)
  2-(N(omega)-L-arginino)succinate = fumarate + L-arginine [RHEA:24020]
